# Rab4a
Organism: Mus musculus (translated from human by orthology)
Identifier: P56371
Protein name: Ras-related protein Rab-4A

Regulation collected from pathway and interaction resources:
- Cdk1 (Cyclin-dependent kinase 1) acts on Rab4a [HPRD, PhosphoPoint, PhosphoSite, dbPTM, iPTMnet, phosphoELM; PMID 1425574, 93049188, 24404161]
- Mapk3 (Mitogen-activated protein kinase 3) acts on Rab4a [HPRD, PhosphoPoint; PMID 8112321]
- Ndrg1 (Protein NDRG1) activates Rab4a [SIGNOR; PMID 17786215]
- Prkca activates Rab4a [NetworKIN, Wang; PMID 17570479]
- Prkci (Protein kinase C iota type) acts on Rab4a [HPRD, PhosphoPoint; PMID 12832475]
- Signalling regulators without a cited paper, each acts on Rab4a: Cdk10, Cdk11b, Cdk12, Cdk16, Cdk17, Cdk18, Cdk19, Cdk2, Cdk20, Cdk4, Cdk5, Cdk6, Cdk7, Cdk8, Cdk9 [HPRD, PhosphoSite, phosphoELM]
- Foxp3 (Forkhead box protein P3) regulates transcription of Rab4a [HTRIdb; PMID 20554955]
- Phosphorylation at Ser204 by Cdk1 [HPRD, KEA, PhosphoSite, phosphoELM; PMID 1425574, 93049188]; Cdk2 [HPRD, PhosphoSite, phosphoELM]; Cdk5 [HPRD, PhosphoSite, phosphoELM]; Cdk10 [HPRD, PhosphoSite, phosphoELM]; Cdk4 [HPRD, PhosphoSite, phosphoELM]; Cdk6 [HPRD, PhosphoSite, phosphoELM]; Cdk7 [HPRD, PhosphoSite, phosphoELM]; Cdk8 [HPRD, PhosphoSite, phosphoELM]; Cdk19 [HPRD, PhosphoSite, phosphoELM]; Cdk11b [HPRD, PhosphoSite, phosphoELM]; Cdk9 [HPRD, PhosphoSite, phosphoELM]; Cdk12 [HPRD, PhosphoSite, phosphoELM]; Cdk16 [HPRD, PhosphoSite, phosphoELM]; Cdk17 [HPRD, PhosphoSite, phosphoELM]; Cdk18 [HPRD, PhosphoSite, phosphoELM]; Cdk20 [HPRD, PhosphoSite, phosphoELM]
- Binding partners, no direction known: Apbb3 [HPRD, SPIKE; PMID 16169070]; Cd2ap [HPRD, Lit-BM-17; PMID 12559036]; Exoc5 [HuRI, IntAct; PMID 25416956, 32296183]; Gdi1 [HINT, IntAct; PMID 19570034, 26496610, 33961781, 35271311]; Gdi2 [HINT, HPRD, IntAct, SPIKE; PMID 10512627, 19570034, 33961781, 35271311, 16189514]; Pin1 [HPRD, SPIKE; PMID 10888662, 16713569]; Pin1rt1 [HPRD, SPIKE; PMID 10888662, 16713569]; Rab11fip1 [HPRD, Lit-BM-17; PMID 11786538]; Rabac1 [HPRD, SPIKE; PMID 10329441, 16189514]; Rabep1 [HINT, HPRD, HuRI, Lit-BM-17, Wang; PMID 10720461, 26430212, 9524117, 11788822]; Rabgef1 [HPRD, SPIKE; PMID 11788822, 16189514]; Rbsn [HINT, HPRD, HuRI, IntAct, KEGG, Lit-BM-17, Wang; PMID 16034420, 29997244, 11788822, 32296183]; Sod2 [HPRD, SPIKE; PMID 123234, 16169070]; Stx4 [HPRD, SPIKE; PMID 11063739, 16189514]; Tp53 [HPRD, SPIKE; PMID 16169070, 16713569]